DUMP biosynthesis in Capnocytophaga canimorsus Cc5

Class: Pyrimidine metabolism. Proteins placed by automatic annotation (unreviewed entries).

Sub-pathway: dUMP from dCTP (dUTP route)
Step 2 of 2: dUTP diphosphatase (EC 3.6.1.23). Genes: dut (Ccan_17020, F9YS93)
  dUTP + H2O = dUMP + diphosphate + H(+) [RHEA:10248]
